A KEGG organism pathway
Organism: Mannheimia varigena USDA-ARS-USMARC-1312 (Prokaryotes > Bacteria > other Gammaproteobacteria > Mannheimia)
Derived from the reference map by orthology, which does not show that the pathway is active here.

Reactions
  3-Hydroxyanthranilate => Cinnavalininate. 2 3-Hydroxyanthranilate + 4 Oxygen <=> Cinnavalininate + 2 Superoxide + 2 Hydrogen peroxide + 2 H+ (R02670, EC 1.11.1.6). Catalysed by catalase: X874_17640.
  Indole-3-acetaldehyde => Indole-3-acetate. Indole-3-acetaldehyde + NAD+ + H2O <=> Indole-3-acetate + NADH + H+ (R02678, EC 1.2.1.3). Catalysed by aldehyde dehydrogenase (NAD+): X874_16640.
  2-Oxoadipate => Glutaryl-CoA. 2-Oxoadipate + CoA + NAD+ <=> Glutaryl-CoA + CO2 + NADH + H+ (R01933, EC 1.2.1.-). Catalysed by dihydrolipoyl dehydrogenase: X874_8710; 2-oxoglutarate dehydrogenase E2 component (dihydrolipoamide succinyltransferase): X874_11130.
  Acetoacetyl-CoA => Acetyl-CoA. 2 Acetyl-CoA <=> CoA + Acetoacetyl-CoA (R00238, EC 2.3.1.9). Catalysed by acetyl-CoA C-acetyltransferase: X874_7080.
  5-Hydroxyindoleacetaldehyde => 5-Hydroxyindoleacetate. 5-Hydroxyindoleacetaldehyde + NAD+ + H2O <=> 5-Hydroxyindoleacetate + H+ + NADH (R04903, EC 1.2.1.3). Catalysed by aldehyde dehydrogenase (NAD+): X874_16640.

Name of this pathway: Tryptophan metabolism - Mannheimia varigena USDA-ARS-USMARC-1312
KEGG pathway mvg00380
Class: Metabolism > Amino acid metabolism
